Organism: Roseivivax jejudonensis. Proteins placed by automatic annotation (unreviewed entries).

Sub-pathway: S-methyl-5-thio-alpha-D-ribose 1-phosphate from S-methyl-5'-thioadenosine (phosphorylase route)
Step 1 of 1: S-methyl-5'-thioadenosine phosphorylase (EC 2.4.2.28). Genes: mtnP (ROJ8625_02356, A0A1X6ZE30)
  S-methyl-5'-thioadenosine + phosphate = 5-(methylsulfanyl)-alpha-D-ribose 1-phosphate + adenine [RHEA:11852]

Pathway: L-methionine biosynthesis via salvage pathway (amino-acid biosynthesis) in Roseivivax jejudonensis.
